ORGLA02G0312200 targets (part 7 of 15)
Oryza glaberrima, PlantRegMap

Genes with the motif in their promoter, continued:
ORGLA02G0181400, ORGLA02G0181600, ORGLA02G0181700, ORGLA02G0181900, ORGLA02G0182300, ORGLA02G0182400, ORGLA02G0182500, ORGLA02G0182600, ORGLA02G0183500, ORGLA02G0183600, ORGLA02G0184100, ORGLA02G0184200, ORGLA02G0184300, ORGLA02G0184400, ORGLA02G0184900, ORGLA02G0185000, ORGLA02G0185300, ORGLA02G0185500, ORGLA02G0185600, ORGLA02G0185700, ORGLA02G0185900, ORGLA02G0186000, ORGLA02G0186100, ORGLA02G0186300, ORGLA02G0186400,
ORGLA02G0186500, ORGLA02G0186600, ORGLA02G0186700, ORGLA02G0186900, ORGLA02G0187000, ORGLA02G0187100, ORGLA02G0187200, ORGLA02G0187400, ORGLA02G0187500, ORGLA02G0187600, ORGLA02G0187700, ORGLA02G0188000, ORGLA02G0188100, ORGLA02G0188300, ORGLA02G0188400, ORGLA02G0188900, ORGLA02G0189000, ORGLA02G0189200, ORGLA02G0189400, ORGLA02G0190200, ORGLA02G0190400, ORGLA02G0191300, ORGLA02G0191400, ORGLA02G0191500, ORGLA02G0191700,
ORGLA02G0191800, ORGLA02G0191900, ORGLA02G0192400, ORGLA02G0192500, ORGLA02G0192600, ORGLA02G0192700, ORGLA02G0193300, ORGLA02G0193400, ORGLA02G0193500, ORGLA02G0193600, ORGLA02G0193700, ORGLA02G0193800, ORGLA02G0193900, ORGLA02G0194000, ORGLA02G0194100, ORGLA02G0194200, ORGLA02G0194300, ORGLA02G0194400, ORGLA02G0194500, ORGLA02G0194600, ORGLA02G0194700, ORGLA02G0195100, ORGLA02G0195500, ORGLA02G0195700, ORGLA02G0196000,
ORGLA02G0196100, ORGLA02G0196400, ORGLA02G0197000, ORGLA02G0197500, ORGLA02G0197700, ORGLA02G0197900, ORGLA02G0198000, ORGLA02G0198100, ORGLA02G0198500, ORGLA02G0198700, ORGLA02G0198900, ORGLA02G0199200, ORGLA02G0199300, ORGLA02G0199400, ORGLA02G0199900, ORGLA02G0200000, ORGLA02G0200100, ORGLA02G0200400, ORGLA02G0200500, ORGLA02G0200700, ORGLA02G0200800, ORGLA02G0200900, ORGLA02G0201000, ORGLA02G0201300, ORGLA02G0201700,
ORGLA02G0201900, ORGLA02G0202100, ORGLA02G0202200, ORGLA02G0202300, ORGLA02G0202400, ORGLA02G0202700, ORGLA02G0202800, ORGLA02G0203200, ORGLA02G0203300, ORGLA02G0203400, ORGLA02G0203500, ORGLA02G0203700, ORGLA02G0203800, ORGLA02G0203900, ORGLA02G0204100, ORGLA02G0204700, ORGLA02G0204800, ORGLA02G0205000, ORGLA02G0205100, ORGLA02G0205200, ORGLA02G0205300, ORGLA02G0205400, ORGLA02G0205700, ORGLA02G0205800, ORGLA02G0205900,
ORGLA02G0206000, ORGLA02G0206100, ORGLA02G0206300, ORGLA02G0206600, ORGLA02G0206800, ORGLA02G0206900, ORGLA02G0207600, ORGLA02G0207700, ORGLA02G0207900, ORGLA02G0208300, ORGLA02G0208600, ORGLA02G0208900, ORGLA02G0209000, ORGLA02G0209100, ORGLA02G0209200, ORGLA02G0209400, ORGLA02G0209500, ORGLA02G0209600, ORGLA02G0209800, ORGLA02G0209900, ORGLA02G0210100, ORGLA02G0210400, ORGLA02G0210600, ORGLA02G0210900, ORGLA02G0211000,
ORGLA02G0211100, ORGLA02G0211400, ORGLA02G0211600, ORGLA02G0212000, ORGLA02G0212200, ORGLA02G0212300, ORGLA02G0212400, ORGLA02G0212600, ORGLA02G0212800, ORGLA02G0212900, ORGLA02G0213400, ORGLA02G0213500, ORGLA02G0213700, ORGLA02G0213900, ORGLA02G0214200, ORGLA02G0214300, ORGLA02G0214400, ORGLA02G0214700, ORGLA02G0215100, ORGLA02G0215400, ORGLA02G0215500, ORGLA02G0215600, ORGLA02G0215700, ORGLA02G0216500, ORGLA02G0216600,
ORGLA02G0217500, ORGLA02G0217800, ORGLA02G0217900, ORGLA02G0218000, ORGLA02G0218200, ORGLA02G0218300, ORGLA02G0218400, ORGLA02G0218900, ORGLA02G0219600, ORGLA02G0219700, ORGLA02G0219800, ORGLA02G0220000, ORGLA02G0220200, ORGLA02G0220300, ORGLA02G0220500, ORGLA02G0220600, ORGLA02G0220700, ORGLA02G0220800, ORGLA02G0221100, ORGLA02G0221200, ORGLA02G0221300, ORGLA02G0221600, ORGLA02G0221700, ORGLA02G0222200, ORGLA02G0222300,
ORGLA02G0222400, ORGLA02G0222500, ORGLA02G0222600, ORGLA02G0222700, ORGLA02G0222900, ORGLA02G0223000, ORGLA02G0223100, ORGLA02G0223200, ORGLA02G0223300, ORGLA02G0223800, ORGLA02G0224500, ORGLA02G0224800, ORGLA02G0224900, ORGLA02G0225100, ORGLA02G0226300, ORGLA02G0226400, ORGLA02G0226500, ORGLA02G0226600, ORGLA02G0226700, ORGLA02G0226800, ORGLA02G0226900, ORGLA02G0227000, ORGLA02G0227200, ORGLA02G0227500, ORGLA02G0227600,
ORGLA02G0227700, ORGLA02G0228000, ORGLA02G0228100, ORGLA02G0228200, ORGLA02G0228300, ORGLA02G0228600, ORGLA02G0228800, ORGLA02G0228900, ORGLA02G0229100, ORGLA02G0229500, ORGLA02G0229700, ORGLA02G0230000, ORGLA02G0230500, ORGLA02G0230800, ORGLA02G0230900, ORGLA02G0231500, ORGLA02G0231600, ORGLA02G0231700, ORGLA02G0231800, ORGLA02G0231900, ORGLA02G0232100, ORGLA02G0232200, ORGLA02G0232300, ORGLA02G0232500, ORGLA02G0232600,
ORGLA02G0232700, ORGLA02G0233000, ORGLA02G0233200, ORGLA02G0233400, ORGLA02G0233500, ORGLA02G0233700, ORGLA02G0234000, ORGLA02G0234300, ORGLA02G0234400, ORGLA02G0234600, ORGLA02G0235100, ORGLA02G0235200, ORGLA02G0235500, ORGLA02G0235800, ORGLA02G0236000, ORGLA02G0236100, ORGLA02G0236300, ORGLA02G0236400, ORGLA02G0236500, ORGLA02G0236600, ORGLA02G0236700, ORGLA02G0236900, ORGLA02G0237000, ORGLA02G0237200, ORGLA02G0237400,
ORGLA02G0237500, ORGLA02G0237800, ORGLA02G0238100, ORGLA02G0238200, ORGLA02G0238300, ORGLA02G0239100, ORGLA02G0239300, ORGLA02G0239400, ORGLA02G0239700, ORGLA02G0239800, ORGLA02G0239900, ORGLA02G0240300, ORGLA02G0240500, ORGLA02G0240700, ORGLA02G0240800, ORGLA02G0240900, ORGLA02G0241000, ORGLA02G0241400, ORGLA02G0241500, ORGLA02G0241900, ORGLA02G0242200, ORGLA02G0243000, ORGLA02G0243100, ORGLA02G0243300, ORGLA02G0243400,
ORGLA02G0244000, ORGLA02G0244100, ORGLA02G0244300, ORGLA02G0244400, ORGLA02G0244500, ORGLA02G0244600, ORGLA02G0244700, ORGLA02G0245100, ORGLA02G0245200, ORGLA02G0245800, ORGLA02G0246000, ORGLA02G0246200, ORGLA02G0246400, ORGLA02G0246500, ORGLA02G0246700, ORGLA02G0246900, ORGLA02G0247200, ORGLA02G0247300, ORGLA02G0247400, ORGLA02G0247500, ORGLA02G0247600, ORGLA02G0247800, ORGLA02G0247900, ORGLA02G0248500, ORGLA02G0248700,
ORGLA02G0248800, ORGLA02G0248900, ORGLA02G0249200, ORGLA02G0249300, ORGLA02G0249400, ORGLA02G0249500, ORGLA02G0249600, ORGLA02G0249800, ORGLA02G0250200, ORGLA02G0250400, ORGLA02G0250600, ORGLA02G0250900, ORGLA02G0251200, ORGLA02G0251300, ORGLA02G0251500, ORGLA02G0251600, ORGLA02G0252000, ORGLA02G0252100, ORGLA02G0252200, ORGLA02G0252500, ORGLA02G0252600, ORGLA02G0252700, ORGLA02G0252800, ORGLA02G0252900, ORGLA02G0253200,
ORGLA02G0253400, ORGLA02G0253700, ORGLA02G0253800, ORGLA02G0253900, ORGLA02G0254100, ORGLA02G0254200, ORGLA02G0254400, ORGLA02G0254600, ORGLA02G0254700, ORGLA02G0254900, ORGLA02G0255200, ORGLA02G0255300, ORGLA02G0255400, ORGLA02G0255600, ORGLA02G0255800, ORGLA02G0255900, ORGLA02G0256000, ORGLA02G0256200, ORGLA02G0256300, ORGLA02G0256900, ORGLA02G0257000, ORGLA02G0257300, ORGLA02G0257600, ORGLA02G0258000, ORGLA02G0258100,
ORGLA02G0258200, ORGLA02G0258300, ORGLA02G0258400, ORGLA02G0258500, ORGLA02G0258600, ORGLA02G0258700, ORGLA02G0259100, ORGLA02G0259300, ORGLA02G0259500, ORGLA02G0259900, ORGLA02G0260000, ORGLA02G0260100, ORGLA02G0260400, ORGLA02G0260600, ORGLA02G0260700, ORGLA02G0260900, ORGLA02G0261100, ORGLA02G0261300, ORGLA02G0261800, ORGLA02G0262200, ORGLA02G0262300, ORGLA02G0262500, ORGLA02G0262900, ORGLA02G0263100, ORGLA02G0263200,
ORGLA02G0263900, ORGLA02G0264000, ORGLA02G0264200, ORGLA02G0264300, ORGLA02G0264400, ORGLA02G0264500, ORGLA02G0264800, ORGLA02G0265400, ORGLA02G0265500, ORGLA02G0265900, ORGLA02G0266200, ORGLA02G0266500, ORGLA02G0266600, ORGLA02G0267000, ORGLA02G0267200, ORGLA02G0267300, ORGLA02G0267400, ORGLA02G0267500, ORGLA02G0267600, ORGLA02G0267700, ORGLA02G0267900, ORGLA02G0268100, ORGLA02G0268200, ORGLA02G0268400, ORGLA02G0268600,
ORGLA02G0268700, ORGLA02G0268900, ORGLA02G0269100, ORGLA02G0269200, ORGLA02G0269600, ORGLA02G0269800, ORGLA02G0269900, ORGLA02G0270000, ORGLA02G0270100, ORGLA02G0270700, ORGLA02G0270800, ORGLA02G0270900, ORGLA02G0271100, ORGLA02G0271400, ORGLA02G0271700, ORGLA02G0271800, ORGLA02G0272100, ORGLA02G0272300, ORGLA02G0272400, ORGLA02G0272500, ORGLA02G0272600, ORGLA02G0272800, ORGLA02G0273100, ORGLA02G0273400, ORGLA02G0273500,
ORGLA02G0273600, ORGLA02G0273700, ORGLA02G0273900, ORGLA02G0274000, ORGLA02G0274100, ORGLA02G0274300, ORGLA02G0274500, ORGLA02G0274600, ORGLA02G0274900, ORGLA02G0275000, ORGLA02G0275400, ORGLA02G0275600, ORGLA02G0276000, ORGLA02G0277000, ORGLA02G0277200, ORGLA02G0277300, ORGLA02G0277600, ORGLA02G0278100, ORGLA02G0278200, ORGLA02G0278400, ORGLA02G0278500, ORGLA02G0278700, ORGLA02G0279000, ORGLA02G0279100, ORGLA02G0279200,
ORGLA02G0279600, ORGLA02G0279800, ORGLA02G0280100, ORGLA02G0280300, ORGLA02G0280600, ORGLA02G0280800, ORGLA02G0281000, ORGLA02G0281400, ORGLA02G0281800, ORGLA02G0281900, ORGLA02G0282000, ORGLA02G0282100, ORGLA02G0282200, ORGLA02G0282800, ORGLA02G0283400, ORGLA02G0283500, ORGLA02G0284000, ORGLA02G0284200, ORGLA02G0284300, ORGLA02G0284400, ORGLA02G0284600, ORGLA02G0284900, ORGLA02G0285000, ORGLA02G0285200, ORGLA02G0285500,
ORGLA02G0285600, ORGLA02G0286600, ORGLA02G0286800, ORGLA02G0287100, ORGLA02G0287200, ORGLA02G0287300, ORGLA02G0287400, ORGLA02G0287500, ORGLA02G0287600, ORGLA02G0287700, ORGLA02G0287800, ORGLA02G0288300, ORGLA02G0288400, ORGLA02G0288500, ORGLA02G0288600, ORGLA02G0288700, ORGLA02G0288900, ORGLA02G0289100, ORGLA02G0289200, ORGLA02G0289300, ORGLA02G0289400, ORGLA02G0289600, ORGLA02G0289800, ORGLA02G0290200, ORGLA02G0290300,
ORGLA02G0290700, ORGLA02G0290800, ORGLA02G0291300, ORGLA02G0291700, ORGLA02G0291900, ORGLA02G0292000, ORGLA02G0292100, ORGLA02G0292300, ORGLA02G0292400, ORGLA02G0292500, ORGLA02G0292600, ORGLA02G0292700, ORGLA02G0292800, ORGLA02G0292900, ORGLA02G0293100, ORGLA02G0293300, ORGLA02G0293500, ORGLA02G0293700, ORGLA02G0293800, ORGLA02G0293900, ORGLA02G0294300, ORGLA02G0294500, ORGLA02G0295000, ORGLA02G0295100, ORGLA02G0295300,
ORGLA02G0295400, ORGLA02G0295700, ORGLA02G0296300, ORGLA02G0296700, ORGLA02G0296900, ORGLA02G0297000, ORGLA02G0297300, ORGLA02G0297400, ORGLA02G0297600, ORGLA02G0297800, ORGLA02G0297900, ORGLA02G0298100, ORGLA02G0298200, ORGLA02G0298400, ORGLA02G0298900, ORGLA02G0299100, ORGLA02G0299400, ORGLA02G0299600, ORGLA02G0299700, ORGLA02G0299900, ORGLA02G0300000, ORGLA02G0300200, ORGLA02G0300300, ORGLA02G0300400, ORGLA02G0300600,
ORGLA02G0301300, ORGLA02G0301500, ORGLA02G0301600, ORGLA02G0301800, ORGLA02G0301900, ORGLA02G0302100, ORGLA02G0302400, ORGLA02G0302500, ORGLA02G0302800, ORGLA02G0303400, ORGLA02G0303900, ORGLA02G0304700, ORGLA02G0304800, ORGLA02G0304900, ORGLA02G0305100, ORGLA02G0305200, ORGLA02G0305300, ORGLA02G0305400, ORGLA02G0305500, ORGLA02G0306000, ORGLA02G0306100, ORGLA02G0306200, ORGLA02G0306300, ORGLA02G0306400, ORGLA02G0306500,
ORGLA02G0306800, ORGLA02G0306900, ORGLA02G0307000, ORGLA02G0307100, ORGLA02G0307300, ORGLA02G0307500, ORGLA02G0307600, ORGLA02G0307800, ORGLA02G0308400, ORGLA02G0308500, ORGLA02G0308600, ORGLA02G0308700, ORGLA02G0308900, ORGLA02G0309100, ORGLA02G0309200, ORGLA02G0309400, ORGLA02G0309500, ORGLA02G0309600, ORGLA02G0309700, ORGLA02G0309900, ORGLA02G0310000, ORGLA02G0310100, ORGLA02G0310300, ORGLA02G0310400, ORGLA02G0310600,
ORGLA02G0311000, ORGLA02G0311100, ORGLA02G0311200, ORGLA02G0311300, ORGLA02G0311500, ORGLA02G0311600, ORGLA02G0311700, ORGLA02G0311800, ORGLA02G0311900, ORGLA02G0312000, ORGLA02G0312100, ORGLA02G0312200, ORGLA02G0312300, ORGLA02G0312400, ORGLA02G0312500, ORGLA02G0312600, ORGLA02G0312700, ORGLA02G0312800, ORGLA02G0312900, ORGLA02G0313200, ORGLA02G0313500, ORGLA02G0313800, ORGLA02G0313900, ORGLA02G0314000, ORGLA02G0314300,
ORGLA02G0314400, ORGLA02G0314500, ORGLA02G0314800, ORGLA02G0314900, ORGLA02G0315100, ORGLA02G0315200, ORGLA02G0315500, ORGLA02G0315600, ORGLA02G0315700, ORGLA02G0315800, ORGLA02G0316000, ORGLA02G0316200, ORGLA02G0316300, ORGLA02G0316500, ORGLA02G0316600, ORGLA02G0316700, ORGLA02G0316800, ORGLA02G0317100, ORGLA02G0317200, ORGLA02G0317300, ORGLA02G0317400, ORGLA02G0317500, ORGLA02G0317600, ORGLA02G0317700, ORGLA02G0317900,
ORGLA02G0318200, ORGLA02G0318400, ORGLA02G0318500, ORGLA02G0319300, ORGLA02G0319800, ORGLA02G0319900, ORGLA02G0320200, ORGLA02G0320600, ORGLA02G0321300, ORGLA02G0321400, ORGLA02G0321500, ORGLA02G0321600, ORGLA02G0321700, ORGLA02G0322000, ORGLA02G0322100, ORGLA02G0322300, ORGLA02G0322600, ORGLA02G0322800, ORGLA02G0322900, ORGLA02G0323000, ORGLA02G0323200, ORGLA02G0323300, ORGLA02G0323400, ORGLA02G0323500, ORGLA02G0323700,
ORGLA02G0323800, ORGLA02G0323900, ORGLA02G0324200, ORGLA02G0324300, ORGLA02G0324400, ORGLA02G0324700, ORGLA02G0324800, ORGLA02G0324900, ORGLA02G0325000, ORGLA02G0325100, ORGLA02G0325200, ORGLA02G0325400, ORGLA02G0325500, ORGLA02G0325600, ORGLA02G0325700, ORGLA02G0326100, ORGLA02G0326200, ORGLA02G0326300, ORGLA02G0326400, ORGLA02G0326500, ORGLA02G0326700, ORGLA02G0327200, ORGLA02G0327500, ORGLA02G0327600, ORGLA02G0327800,
ORGLA02G0327900, ORGLA02G0328000, ORGLA02G0328100, ORGLA02G0328300, ORGLA02G0328600, ORGLA02G0328700, ORGLA02G0328800, ORGLA02G0329100, ORGLA02G0329200, ORGLA02G0329600, ORGLA02G0329700, ORGLA02G0329900, ORGLA02G0330100, ORGLA02G0330300, ORGLA02G0330400, ORGLA02G0330700, ORGLA02G0330900, ORGLA02G0331000, ORGLA02G0331400, ORGLA02G0331600, ORGLA02G0331700, ORGLA02G0332200, ORGLA02G0332300, ORGLA02G0332500, ORGLA02G0332600,
ORGLA02G0332900, ORGLA02G0333000, ORGLA02G0333300, ORGLA02G0333400, ORGLA02G0333700, ORGLA02G0333800, ORGLA02G0333900, ORGLA02G0334000, ORGLA02G0334100, ORGLA02G0334200, ORGLA02G0334300, ORGLA02G0334500, ORGLA02G0334700, ORGLA02G0334900, ORGLA02G0335000, ORGLA02G0335100, ORGLA02G0335200, ORGLA02G0335700, ORGLA02G0335800, ORGLA02G0336000, ORGLA02G0336100, ORGLA02G0336300, ORGLA02G0336400, ORGLA02G0336500, ORGLA02G0336600,
ORGLA02G0336700, ORGLA02G0336800, ORGLA02G0337100, ORGLA02G0337300, ORGLA02G0337400, ORGLA02G0337500, ORGLA02G0337600, ORGLA02G0337700, ORGLA02G0340300, ORGLA02G0340400, ORGLA02G0340700, ORGLA02G0340800, ORGLA02G0340900, ORGLA02G0341000, ORGLA02G0341200, ORGLA02G0341300, ORGLA02G0341400, ORGLA02G0341600, ORGLA02G0342000, ORGLA02G0342500, ORGLA02G0342700, ORGLA02G0342900, ORGLA02G0343100, ORGLA02G0343300, ORGLA02G0343400,
ORGLA02G0343700, ORGLA02G0343900, ORGLA02G0344100, ORGLA02G0344200, ORGLA02G0344300, ORGLA02G0344500, ORGLA02G0344900, ORGLA02G0345000, ORGLA02G0345100, ORGLA02G0345700, ORGLA02G0345900, ORGLA02G0346200, ORGLA02G0346300, ORGLA02G0346600, ORGLA02G0347500, ORGLA02G0347600, ORGLA02G0347800, ORGLA02G0347900, ORGLA02G0348200, ORGLA02G0348300, ORGLA02G0348600, ORGLA02G0348700, ORGLA02G0349000, ORGLA02G0349700, ORGLA02G0349800,
ORGLA02G0350200, ORGLA02G0350600, ORGLA02G0350900, ORGLA02G0351200, ORGLA02G0351500, ORGLA02G0351600, ORGLA02G0351900, ORGLA02G0352700, ORGLA02G0352800, ORGLA02G0353000, ORGLA02G0353200, ORGLA02G0353300, ORGLA02G0353400, ORGLA02G0353700, ORGLA02G0353900, ORGLA02G0354000, ORGLA02G0354300, ORGLA02G0354400, ORGLA02G0354700, ORGLA02G0355000, ORGLA02G0355300, ORGLA02G0355600, ORGLA02G0355800, ORGLA02G0356000, ORGLA02G0356800,
ORGLA02G0357200, ORGLA02G0357700, ORGLA02G0358600, ORGLA02G0358800, ORGLA02G0358900, ORGLA02G0359000, ORGLA02G0359300, ORGLA02G0359400, ORGLA02G0359600, ORGLA02G0359700, ORGLA02G0359900, ORGLA02G0360000, ORGLA02G0360300, ORGLA02G0360400, ORGLA02G0360500, ORGLA02G0360600, ORGLA02G0360900, ORGLA03G0000100, ORGLA03G0000200, ORGLA03G0000500, ORGLA03G0000800, ORGLA03G0001100, ORGLA03G0001300, ORGLA03G0001600, ORGLA03G0002000,
ORGLA03G0002100, ORGLA03G0002200, ORGLA03G0002400, ORGLA03G0002500, ORGLA03G0002700, ORGLA03G0002800, ORGLA03G0002900, ORGLA03G0003100, ORGLA03G0003200, ORGLA03G0003400, ORGLA03G0003600, ORGLA03G0003700, ORGLA03G0003900, ORGLA03G0004000, ORGLA03G0004200, ORGLA03G0004300, ORGLA03G0004500, ORGLA03G0004600, ORGLA03G0004700, ORGLA03G0004800, ORGLA03G0005400, ORGLA03G0005900, ORGLA03G0006000, ORGLA03G0006200, ORGLA03G0006400,
ORGLA03G0006600, ORGLA03G0006700, ORGLA03G0006800, ORGLA03G0007200, ORGLA03G0007300, ORGLA03G0007400, ORGLA03G0007600, ORGLA03G0008000, ORGLA03G0008100, ORGLA03G0008200, ORGLA03G0008300, ORGLA03G0008500, ORGLA03G0008600, ORGLA03G0008700, ORGLA03G0008900, ORGLA03G0009000, ORGLA03G0009100, ORGLA03G0009200, ORGLA03G0009400, ORGLA03G0009500, ORGLA03G0009600, ORGLA03G0009700, ORGLA03G0009900, ORGLA03G0010000, ORGLA03G0010400,
ORGLA03G0010500, ORGLA03G0010700, ORGLA03G0010800, ORGLA03G0011000, ORGLA03G0011200, ORGLA03G0011400, ORGLA03G0011600, ORGLA03G0011700, ORGLA03G0011900, ORGLA03G0012100, ORGLA03G0012200, ORGLA03G0012400, ORGLA03G0012500, ORGLA03G0012600, ORGLA03G0012700, ORGLA03G0013000, ORGLA03G0013100, ORGLA03G0013200, ORGLA03G0013600, ORGLA03G0013900, ORGLA03G0014100, ORGLA03G0014200, ORGLA03G0014300, ORGLA03G0014600, ORGLA03G0014700,
ORGLA03G0014800, ORGLA03G0014900, ORGLA03G0015000, ORGLA03G0015200, ORGLA03G0015400, ORGLA03G0015600, ORGLA03G0015700, ORGLA03G0015800, ORGLA03G0015900, ORGLA03G0016000, ORGLA03G0016100, ORGLA03G0016200, ORGLA03G0016600, ORGLA03G0016700, ORGLA03G0017300, ORGLA03G0017400, ORGLA03G0017500, ORGLA03G0017800, ORGLA03G0017900, ORGLA03G0018000, ORGLA03G0018100, ORGLA03G0018200, ORGLA03G0018300, ORGLA03G0018400, ORGLA03G0018600,
ORGLA03G0018900, ORGLA03G0019100, ORGLA03G0019200, ORGLA03G0019300, ORGLA03G0019400, ORGLA03G0019700, ORGLA03G0019800, ORGLA03G0020000, ORGLA03G0020300, ORGLA03G0020400, ORGLA03G0021000, ORGLA03G0021300, ORGLA03G0021600, ORGLA03G0021900, ORGLA03G0022600, ORGLA03G0022700, ORGLA03G0022800, ORGLA03G0022900, ORGLA03G0023000, ORGLA03G0023100, ORGLA03G0023400, ORGLA03G0024100, ORGLA03G0024300, ORGLA03G0024500, ORGLA03G0024600,
ORGLA03G0024700, ORGLA03G0025000, ORGLA03G0025100, ORGLA03G0025800, ORGLA03G0025900, ORGLA03G0026000, ORGLA03G0026200, ORGLA03G0026300, ORGLA03G0026400, ORGLA03G0026500, ORGLA03G0026700, ORGLA03G0026800, ORGLA03G0026900, ORGLA03G0027100, ORGLA03G0027300, ORGLA03G0027400, ORGLA03G0027500, ORGLA03G0027700, ORGLA03G0027800, ORGLA03G0028300, ORGLA03G0028400, ORGLA03G0028600, ORGLA03G0028700, ORGLA03G0028900, ORGLA03G0029600,
ORGLA03G0029800, ORGLA03G0029900, ORGLA03G0030000, ORGLA03G0030100, ORGLA03G0030200, ORGLA03G0030400, ORGLA03G0030600, ORGLA03G0031000, ORGLA03G0031100, ORGLA03G0031200, ORGLA03G0031400, ORGLA03G0031600, ORGLA03G0031800, ORGLA03G0032300, ORGLA03G0032400, ORGLA03G0032900, ORGLA03G0033200, ORGLA03G0033300, ORGLA03G0033400, ORGLA03G0033500, ORGLA03G0034000, ORGLA03G0034100, ORGLA03G0034200, ORGLA03G0034400, ORGLA03G0034500,
ORGLA03G0035100, ORGLA03G0035300, ORGLA03G0035400, ORGLA03G0035500, ORGLA03G0035600, ORGLA03G0035700, ORGLA03G0035900, ORGLA03G0036000, ORGLA03G0036200, ORGLA03G0036400, ORGLA03G0036500, ORGLA03G0036600, ORGLA03G0036700, ORGLA03G0036800, ORGLA03G0036900, ORGLA03G0037200, ORGLA03G0037300, ORGLA03G0037400, ORGLA03G0037800, ORGLA03G0037900, ORGLA03G0038100, ORGLA03G0038300, ORGLA03G0038400, ORGLA03G0038600, ORGLA03G0039300,
ORGLA03G0039400, ORGLA03G0040200, ORGLA03G0040400, ORGLA03G0040500, ORGLA03G0040600, ORGLA03G0040700, ORGLA03G0040800, ORGLA03G0040900, ORGLA03G0041000, ORGLA03G0041100, ORGLA03G0041200, ORGLA03G0041300, ORGLA03G0041400, ORGLA03G0041500, ORGLA03G0041600, ORGLA03G0042000, ORGLA03G0042100, ORGLA03G0042200, ORGLA03G0042300, ORGLA03G0042500, ORGLA03G0042700, ORGLA03G0042800, ORGLA03G0043200, ORGLA03G0043300, ORGLA03G0043500,
ORGLA03G0043600, ORGLA03G0043700, ORGLA03G0044100, ORGLA03G0044300, ORGLA03G0044500, ORGLA03G0044600, ORGLA03G0044800, ORGLA03G0045100, ORGLA03G0045200, ORGLA03G0045400, ORGLA03G0045500, ORGLA03G0045600, ORGLA03G0045700, ORGLA03G0045800, ORGLA03G0045900, ORGLA03G0046200, ORGLA03G0046300, ORGLA03G0046500, ORGLA03G0046600, ORGLA03G0046700, ORGLA03G0046800, ORGLA03G0047000, ORGLA03G0047100, ORGLA03G0047200, ORGLA03G0047300,
ORGLA03G0047400, ORGLA03G0047500, ORGLA03G0047800, ORGLA03G0048100, ORGLA03G0048300, ORGLA03G0048400, ORGLA03G0048500, ORGLA03G0048900, ORGLA03G0049200, ORGLA03G0049300, ORGLA03G0049400, ORGLA03G0049500, ORGLA03G0049600, ORGLA03G0049700, ORGLA03G0049800, ORGLA03G0050200, ORGLA03G0050400, ORGLA03G0050500, ORGLA03G0050800, ORGLA03G0050900, ORGLA03G0051300, ORGLA03G0051400, ORGLA03G0051500, ORGLA03G0051600, ORGLA03G0051700,
ORGLA03G0052000, ORGLA03G0052100, ORGLA03G0052200, ORGLA03G0052300, ORGLA03G0052600, ORGLA03G0052700, ORGLA03G0052800, ORGLA03G0052900, ORGLA03G0053000, ORGLA03G0053100, ORGLA03G0053300, ORGLA03G0053400, ORGLA03G0053600, ORGLA03G0053800, ORGLA03G0053900, ORGLA03G0054100, ORGLA03G0054200, ORGLA03G0054500, ORGLA03G0054800, ORGLA03G0055100, ORGLA03G0055200, ORGLA03G0055300, ORGLA03G0055400, ORGLA03G0055500, ORGLA03G0055700,
ORGLA03G0055800, ORGLA03G0055900, ORGLA03G0056000, ORGLA03G0056100, ORGLA03G0056300, ORGLA03G0056400, ORGLA03G0056600, ORGLA03G0057200, ORGLA03G0057300, ORGLA03G0057400, ORGLA03G0057500, ORGLA03G0057600, ORGLA03G0057700, ORGLA03G0057800, ORGLA03G0058000, ORGLA03G0058300, ORGLA03G0058700, ORGLA03G0058900, ORGLA03G0059800, ORGLA03G0059900, ORGLA03G0060000, ORGLA03G0060100, ORGLA03G0060200, ORGLA03G0060300, ORGLA03G0060400,
ORGLA03G0060600, ORGLA03G0060700, ORGLA03G0060800, ORGLA03G0061000, ORGLA03G0061100, ORGLA03G0061300, ORGLA03G0061400, ORGLA03G0061500, ORGLA03G0061600, ORGLA03G0061700, ORGLA03G0061900, ORGLA03G0062000, ORGLA03G0062100, ORGLA03G0062500, ORGLA03G0062700, ORGLA03G0062900, ORGLA03G0063100, ORGLA03G0063300, ORGLA03G0063500, ORGLA03G0063600, ORGLA03G0063800, ORGLA03G0064100, ORGLA03G0064200, ORGLA03G0064300, ORGLA03G0064400,
ORGLA03G0064500, ORGLA03G0064900, ORGLA03G0065200, ORGLA03G0065300, ORGLA03G0065400, ORGLA03G0065700, ORGLA03G0065800, ORGLA03G0065900, ORGLA03G0066000, ORGLA03G0066100, ORGLA03G0066200, ORGLA03G0066300, ORGLA03G0066500, ORGLA03G0066600, ORGLA03G0066700, ORGLA03G0066800, ORGLA03G0067100, ORGLA03G0067300, ORGLA03G0068000, ORGLA03G0068100, ORGLA03G0068200, ORGLA03G0068500, ORGLA03G0068700, ORGLA03G0068800, ORGLA03G0068900,
ORGLA03G0069000, ORGLA03G0069100, ORGLA03G0069200, ORGLA03G0069300, ORGLA03G0069500, ORGLA03G0069600, ORGLA03G0069700, ORGLA03G0069800, ORGLA03G0070100, ORGLA03G0070300, ORGLA03G0070600, ORGLA03G0070900, ORGLA03G0071000, ORGLA03G0071100, ORGLA03G0071200, ORGLA03G0071400, ORGLA03G0071500, ORGLA03G0071900, ORGLA03G0072000, ORGLA03G0072100, ORGLA03G0072300, ORGLA03G0072500, ORGLA03G0072700, ORGLA03G0072800, ORGLA03G0072900,
ORGLA03G0073200, ORGLA03G0073500, ORGLA03G0073600, ORGLA03G0073700, ORGLA03G0073800, ORGLA03G0074000, ORGLA03G0074200, ORGLA03G0074300, ORGLA03G0074400, ORGLA03G0074700, ORGLA03G0075000, ORGLA03G0075100, ORGLA03G0075200, ORGLA03G0075300, ORGLA03G0075500, ORGLA03G0075600, ORGLA03G0075700, ORGLA03G0075800, ORGLA03G0075900, ORGLA03G0076000, ORGLA03G0076100, ORGLA03G0076200, ORGLA03G0076600, ORGLA03G0076800, ORGLA03G0076900,
ORGLA03G0077000, ORGLA03G0077200, ORGLA03G0077400, ORGLA03G0077500, ORGLA03G0077600, ORGLA03G0077700, ORGLA03G0077900, ORGLA03G0078300, ORGLA03G0078400, ORGLA03G0078500, ORGLA03G0078600, ORGLA03G0079000, ORGLA03G0079100, ORGLA03G0079700, ORGLA03G0079900, ORGLA03G0080100, ORGLA03G0080200, ORGLA03G0080300, ORGLA03G0080400, ORGLA03G0080500, ORGLA03G0080600, ORGLA03G0080800, ORGLA03G0081000, ORGLA03G0081100, ORGLA03G0081200,
ORGLA03G0081400, ORGLA03G0081500, ORGLA03G0081600, ORGLA03G0081800, ORGLA03G0081900, ORGLA03G0082100, ORGLA03G0082400, ORGLA03G0082800, ORGLA03G0083400, ORGLA03G0083600, ORGLA03G0083800, ORGLA03G0083900, ORGLA03G0084200, ORGLA03G0084700, ORGLA03G0084800, ORGLA03G0085100, ORGLA03G0085200, ORGLA03G0085700, ORGLA03G0086000, ORGLA03G0086400, ORGLA03G0086600, ORGLA03G0086700, ORGLA03G0086800, ORGLA03G0086900, ORGLA03G0087000,
ORGLA03G0087100, ORGLA03G0087200, ORGLA03G0087300, ORGLA03G0087400, ORGLA03G0087700, ORGLA03G0087800, ORGLA03G0088400, ORGLA03G0088500, ORGLA03G0088600, ORGLA03G0088700, ORGLA03G0088800, ORGLA03G0088900, ORGLA03G0089100, ORGLA03G0089500, ORGLA03G0089600, ORGLA03G0089700, ORGLA03G0090100, ORGLA03G0090200, ORGLA03G0090300, ORGLA03G0090400, ORGLA03G0090900, ORGLA03G0091100, ORGLA03G0091200, ORGLA03G0091300, ORGLA03G0091400,
ORGLA03G0091700, ORGLA03G0091900, ORGLA03G0092400, ORGLA03G0092500, ORGLA03G0092800, ORGLA03G0092900, ORGLA03G0093500, ORGLA03G0093600, ORGLA03G0093800, ORGLA03G0093900, ORGLA03G0094000, ORGLA03G0094100, ORGLA03G0094200, ORGLA03G0094300, ORGLA03G0094800, ORGLA03G0094900, ORGLA03G0095100, ORGLA03G0095200, ORGLA03G0095300, ORGLA03G0095500, ORGLA03G0095900, ORGLA03G0096000, ORGLA03G0096200, ORGLA03G0096300, ORGLA03G0096400,
ORGLA03G0096500, ORGLA03G0096600, ORGLA03G0096700, ORGLA03G0096800, ORGLA03G0097000, ORGLA03G0097200, ORGLA03G0097600, ORGLA03G0097800, ORGLA03G0097900, ORGLA03G0098300, ORGLA03G0098500, ORGLA03G0098800, ORGLA03G0099100, ORGLA03G0099400, ORGLA03G0099500, ORGLA03G0099800, ORGLA03G0100000, ORGLA03G0100200, ORGLA03G0100300, ORGLA03G0100400, ORGLA03G0100600, ORGLA03G0101300, ORGLA03G0101400, ORGLA03G0101900, ORGLA03G0102200,
ORGLA03G0102300, ORGLA03G0102400, ORGLA03G0102600, ORGLA03G0102700, ORGLA03G0102800, ORGLA03G0102900, ORGLA03G0103600, ORGLA03G0103800, ORGLA03G0103900, ORGLA03G0104000, ORGLA03G0104200, ORGLA03G0104300, ORGLA03G0104400, ORGLA03G0104500, ORGLA03G0104700, ORGLA03G0104800, ORGLA03G0104900, ORGLA03G0105000, ORGLA03G0105200, ORGLA03G0105300, ORGLA03G0105400, ORGLA03G0105500, ORGLA03G0105600, ORGLA03G0106400, ORGLA03G0106700,
ORGLA03G0106900, ORGLA03G0107200, ORGLA03G0107300, ORGLA03G0107600, ORGLA03G0107700, ORGLA03G0107800, ORGLA03G0108100, ORGLA03G0108200, ORGLA03G0108300, ORGLA03G0108400, ORGLA03G0108600, ORGLA03G0108700, ORGLA03G0109000, ORGLA03G0109100, ORGLA03G0109300, ORGLA03G0109600, ORGLA03G0109700, ORGLA03G0109800, ORGLA03G0109900, ORGLA03G0110000, ORGLA03G0110100, ORGLA03G0110200, ORGLA03G0110400, ORGLA03G0110500, ORGLA03G0110700,
ORGLA03G0110800, ORGLA03G0111000, ORGLA03G0111200, ORGLA03G0111500, ORGLA03G0111600, ORGLA03G0111700, ORGLA03G0111800, ORGLA03G0111900, ORGLA03G0112000, ORGLA03G0112200, ORGLA03G0112400, ORGLA03G0112500, ORGLA03G0112600, ORGLA03G0112800, ORGLA03G0113000, ORGLA03G0113100, ORGLA03G0113200, ORGLA03G0113400, ORGLA03G0113500, ORGLA03G0113900, ORGLA03G0114500, ORGLA03G0114700, ORGLA03G0114900, ORGLA03G0115100, ORGLA03G0115300
